# Coenzyme metabolism > iron-sulfur cluster assembly machinery > mitochondrial ISC system > assembly phase > frataxin

Organism: Oryza sativa ssp. indica
Source: MapMan bin assignment (PLAZA 5.0)

Genes assigned to this bin (1):
- OsR498G0102108100.01

Identifier: 7.11.2.1.3
Parent bin: Coenzyme metabolism > iron-sulfur cluster assembly machinery > mitochondrial ISC system > assembly phase
